Organism: Corynebacterium glyciniphilum AJ 3170. Proteins placed by automatic annotation (unreviewed entries).

Sub-pathway: CoA from (R)-pantothenate
Step 1 of 5: pantothenate kinase (EC 2.7.1.33). Genes: coaA (CGLY_06155, X5DQY3)
  (R)-pantothenate + ATP = (R)-4'-phosphopantothenate + ADP + H(+) [RHEA:16373]
Step 3 of 5: phosphopantothenoylcysteine decarboxylase (EC 4.1.1.36); phosphopantothenate--cysteine ligase (CTP) (EC 6.3.2.5). Genes: coaBC (CGLY_08360, X5DTW3)
  N-[(R)-4-phosphopantothenoyl]-L-cysteine + H(+) = (R)-4'-phosphopantetheine + CO2 [RHEA:16793]
  (R)-4'-phosphopantothenate + L-cysteine + CTP = N-[(R)-4-phosphopantothenoyl]-L-cysteine + CMP + diphosphate + H(+) [RHEA:19397]
Step 4 of 5: pantetheine-phosphate adenylyltransferase (EC 2.7.7.3). Genes: coaD (CGLY_07180, X5EB83)
  (R)-4'-phosphopantetheine + ATP + H(+) = 3'-dephospho-CoA + diphosphate [RHEA:19801]
Step 5 of 5: dephospho-CoA kinase (EC 2.7.1.24). Genes: coaE (CGLY_09340, X5DMI7)
  3'-dephospho-CoA + ATP = ADP + CoA + H(+) [RHEA:18245]

Pathway: coenzyme A biosynthesis (cofactor biosynthesis) in Corynebacterium glyciniphilum AJ 3170.
